MapMan bin: Vesicle trafficking > endocytic trafficking > Retromer-mediated protein recycling > Retromer complex > component VPS29
Species: Selaginella moellendorffii
Database: MapMan bin assignment (PLAZA 5.0)
Identifier: 22.4.2.1.2
Parent bin: Vesicle trafficking > endocytic trafficking > Retromer-mediated protein recycling > Retromer complex

Genes assigned to this bin (1):
- SMO116G0153
